Pantothenate and CoA biosynthesis - Calonectris borealis (Cory's shearwater)
KEGG pathway cbor00770
Organism: Calonectris borealis (Cory's shearwater) (Eukaryotes > Animals > Birds > other Neoaves)
Genes are placed on KEGG's reference pathway by orthology. The organism may not use every step.
Only part of this genome's gene assignments is listed here.
Class: Metabolism > Metabolism of cofactors and vitamins

## Coenzyme A biosynthesis, pantothenate => CoA (module M00120, complete in this genome)
Step 1: Pantothenate => D-4'-Phosphopantothenate. ATP + Pantothenate <=> ADP + D-4'-Phosphopantothenate (R03018, EC 2.7.1.33). Catalysed by type II pantothenate kinase: PANK2 (142081627), PANK1 (142084254), PANK3 (142088618).
Step 2: D-4'-Phosphopantothenate => (R)-4'-Phosphopantothenoyl-L-cysteine. ATP + D-4'-Phosphopantothenate + L-Cysteine <=> AMP + Diphosphate + (R)-4'-Phosphopantothenoyl-L-cysteine (R04230, EC 6.3.2.51). Catalysed by phosphopantothenate---cysteine ligase (ATP): PPCS (142092233).
Step 3: (R)-4'-Phosphopantothenoyl-L-cysteine => Pantetheine 4'-phosphate. (R)-4'-Phosphopantothenoyl-L-cysteine <=> Pantetheine 4'-phosphate + CO2 (R03269, EC 4.1.1.36). Catalysed by phosphopantothenoylcysteine decarboxylase: PPCDC (142086855).
Step 4: Pantetheine 4'-phosphate <=> Dephospho-CoA. ATP + Pantetheine 4'-phosphate <=> Diphosphate + Dephospho-CoA (R03035, EC 2.7.7.3). Catalysed by phosphopantetheine adenylyltransferase / dephospho-CoA kinase: COASY (142092013).
Step 5: Dephospho-CoA => CoA. ATP + Dephospho-CoA <=> ADP + CoA (R00130, EC 2.7.1.24). Catalysed by phosphopantetheine adenylyltransferase / dephospho-CoA kinase: COASY.

## Pyrimidine degradation, uracil => beta-alanine, thymine => 3-aminoisobutanoate (module M00046, complete in this genome)
Step 1: Uracil <=> 5,6-Dihydrouracil. 5,6-Dihydrouracil + NADP+ <=> Uracil + NADPH + H+ (R00978, EC 1.3.1.2). Catalysed by dihydropyrimidine dehydrogenase (NADP+): DPYD (142084983).
Step 2: 5,6-Dihydrouracil => 3-Ureidopropionate. 5,6-Dihydrouracil + H2O <=> 3-Ureidopropionate (R02269, EC 3.5.2.2). Catalysed by dihydropyrimidinase: DPYS (142079828).
Step 3: 3-Ureidopropionate => beta-Alanine. 3-Ureidopropionate + H2O <=> beta-Alanine + CO2 + Ammonia (R00905, EC 3.5.1.6). Catalysed by beta-ureidopropionase: UPB1 (142090261).
Step 4: New starting compound: Thymine => (R)-5,6-Dihydrothymine. (R)-5,6-Dihydrothymine + NADP+ <=> Thymine + NADPH + H+ (R01415, EC 1.3.1.2). Catalysed by dihydropyrimidine dehydrogenase (NADP+): DPYD.
Step 5: (R)-5,6-Dihydrothymine => (R)-3-Ureidoisobutyrate. (R)-5,6-Dihydrothymine + H2O <=> (R)-3-Ureidoisobutyrate (R03055, EC 3.5.2.2). Catalysed by dihydropyrimidinase: DPYS.
Step 6: (R)-3-Ureidoisobutyrate => (R)-3-Amino-2-methylpropanoate. (R)-3-Ureidoisobutyrate + H2O <=> (R)-3-Amino-2-methylpropanoate + CO2 + Ammonia (R04666, EC 3.5.1.6). Catalysed by beta-ureidopropionase: UPB1.

## Further reactions
- L-Valine <=> 3-Methyl-2-oxobutanoic acid. L-Valine + 2-Oxoglutarate <=> 3-Methyl-2-oxobutanoic acid + L-Glutamate (R01214, EC 2.6.1.42). Catalysed by branched-chain amino acid aminotransferase: 142074313, 142076683, BCAT1 (142086824).
- L-Aspartate => beta-Alanine. L-Aspartate <=> beta-Alanine + CO2 (R00489, EC 4.1.1.11). Catalysed by sulfinoalanine decarboxylase / aspartate 1-decarboxylase: GADL1 (142079339).
- 3-Aminopropanal => beta-Alanine. 3-Aminopropanal + NAD+ + H2O <=> beta-Alanine + NADH + H+ (R00904, EC 1.2.1.3). Catalysed by aldehyde dehydrogenase (NAD+): 142074302, 142076685, ALDH2 (142090160), ALDH3A2 (142090513).
- Pantetheine 4'-phosphate <=> Dephospho-CoA. Dephospho-CoA + H2O <=> Pantetheine 4'-phosphate + AMP (R03036, EC 3.6.1.9). Catalysed by ectonucleotide pyrophosphatase/phosphodiesterase family member 1/3: ENPP1 (142080457), ENPP3 (142080458).
- CoA + Apo-[acyl-carrier protein] => Acyl-carrier protein + Adenosine 3',5'-bisphosphate. CoA + Apo-[acyl-carrier protein] <=> Adenosine 3',5'-bisphosphate + Acyl-carrier protein (R01625, EC 2.7.8.-). Catalysed by 4'-phosphopantetheinyl transferase: AASDHPPT (142077840).
- Pantetheine => Pantetheine 4'-phosphate. ATP + Pantetheine <=> ADP + Pantetheine 4'-phosphate (R02971, EC 2.7.1.33). Catalysed by type II pantothenate kinase: PANK2, PANK1, PANK3.
- Pantetheine => Pantothenate. Pantetheine + H2O <=> Pantothenate + Cysteamine (R02973, EC 3.5.1.92). Catalysed by pantetheine hydrolase: 142080460, 142080461, 142081378.
- N-((R)-Pantothenoyl)-L-cysteine => (R)-4'-Phosphopantothenoyl-L-cysteine. ATP + N-((R)-Pantothenoyl)-L-cysteine <=> ADP + (R)-4'-Phosphopantothenoyl-L-cysteine (R04391, EC 2.7.1.33). Catalysed by type II pantothenate kinase: PANK2, PANK1, PANK3.

## Modules complete in this genome
- Pyrimidine degradation, uracil => beta-alanine, thymine => 3-aminoisobutanoate (M00046)
- Coenzyme A biosynthesis, pantothenate => CoA (M00120)
